Pathway: B cell receptor signaling pathway - Loxodonta africana (African savanna elephant)
KEGG pathway lav04662
Organism: Loxodonta africana (African savanna elephant) (Eukaryotes > Animals > Mammals > Proboscidea)
Projected from a reference pathway through KEGG orthologs, so not all of it need apply to this organism.
Class: Organismal Systems > Immune system

## Interactions and regulation (reference wiring, genes placed by orthology)
* 104847364 [IGH] activates LYN.
* LYN phosphorylates CD79A, CD79B, BTK, SYK and CD19.
* LYN activates DAPP1 by phosphorylation.
* LYN activates BANK1.
* SYK phosphorylates BLNK and PLCG2.
* SYK activates PIK3AP1 by phosphorylation.
* BLNK binds BTK and GRB2.
* BTK phosphorylates PLCG2.
* PLCG2 binds BLNK.
* PLCG2 is linked to RASGRP3 and PRKCB via Diacylglycerol.
* PLCG2 activates D-myo-Inositol 1,4,5-trisphosphate.
* PRKCB activates CARD11 by phosphorylation.
* RASGRP3 activates KRAS/NRAS.
* KRAS/NRAS acts indirectly on FOS/JUN.
* KRAS/NRAS activates RAF1.
* RAF1 activates MAP2K1/MAP2K2 by phosphorylation.
* MAP2K1/MAP2K2 activates MAPK3/MAPK1 by phosphorylation.
* MAPK3/MAPK1 activates FOS/JUN by phosphorylation.
* GRB2 binds SOS2/SOS1.
* SOS2/SOS1 activates RASGRP3.
* PIK3AP1 binds PIK3CA group (PIK3CA, PIK3CB, PIK3CD, PIK3R1, PIK3R2, PIK3R3).
* PIK3CA group is linked to AKT3/AKT1/AKT2 via Phosphatidylinositol-3,4,5-trisphosphate.
* AKT3/AKT1/AKT2 inhibits GSK3B by phosphorylation.
* AKT3/AKT1/AKT2 phosphorylates the complex of IKBKB + IKBKG + CHUK.
* DAPP1 activates RAC1/RAC2.
* BANK1 binds PLCG2.
* CD19 activates PIK3CA group and VAV3/VAV1/VAV2.
* PTPN6 binds 100662732 [LILR]/100663301 [LILR]/100664157 [LILR], CD22 and CD72.
* PTPN6 inhibits BTK and SYK by dephosphorylation.
* BLK binds BANK1.
* BLK activates PLCG2 by phosphorylation.
* VAV3/VAV1/VAV2 binds BLNK.
* VAV3/VAV1/VAV2 activates RAC1/RAC2.
* Calcium cation activates PPP3CA group (PPP3CA, PPP3CC, PPP3CB, PPP3R2, PPP3R1).
* PPP3CA group dephosphorylates NFATC2/NFATC1/NFATC3.
* INPP5D/INPPL1 binds FCGR2B.
* INPP5D/INPPL1 inhibits Phosphatidylinositol-3,4,5-trisphosphate by dephosphorylation.
* The complex of MALT1 + BCL10 + CARD11 activates IKBKG by ubiquitination.
* IKBKB phosphorylates NFKBIB/NFKBIA/NFKBIE.
* NFKBIB/NFKBIA/NFKBIE dissociates from NFKB1/RELA.

## Genes
* PIK3CA (100657948): phosphatidylinositol 4,5-bisphosphate 3-kinase catalytic subunit alpha isoform [K00922; EC 2.7.1.153]
* PIK3CB (100658340): phosphatidylinositol 4,5-bisphosphate 3-kinase catalytic subunit beta isoform isoform X1 [K00922; EC 2.7.1.153]
* PIK3CD (100666266): phosphatidylinositol 4,5-bisphosphate 3-kinase catalytic subunit delta isoform [K00922; EC 2.7.1.153]
* NFKB1 (100662194): nuclear factor NF-kappa-B p105 subunit isoform X1 [K02580]
* NFKBIB (100657581): NF-kappa-B inhibitor beta [K02581]
* PIK3R1 (100653731): phosphatidylinositol 3-kinase regulatory subunit alpha isoform X1 [K02649]
* PIK3R2 (100665045): phosphatidylinositol 3-kinase regulatory subunit beta [K02649]
* PIK3R3 (100675496): phosphatidylinositol 3-kinase regulatory subunit gamma [K02649]
* GSK3B (100675105): glycogen synthase kinase-3 beta isoform X2 [K03083; EC 2.7.11.26]
* INPP5D (100664012): phosphatidylinositol 3,4,5-trisphosphate 5-phosphatase 1 [K03084; EC 3.1.3.86]
* SOS2 (100656200): son of sevenless homolog 2 isoform X1 [K03099]
* SOS1 (100657379): LOW QUALITY PROTEIN: son of sevenless homolog 1 [K03099]
* CR2 (111750709): LOW QUALITY PROTEIN: complement receptor type 2 [K04012]
* PPP3CA (100661626): serine/threonine-protein phosphatase 2B catalytic subunit alpha isoform [K04348; EC 3.1.3.16]
* PPP3CC (100664832): serine/threonine-protein phosphatase 2B catalytic subunit gamma isoform isoform X1 [K04348; EC 3.1.3.16]
* PPP3CB (100677352): serine/threonine-protein phosphatase 2B catalytic subunit beta isoform isoform X1 [K04348; EC 3.1.3.16]
* GRB2 (100655474): growth factor receptor-bound protein 2 [K04364]
* RAF1 (100655727): RAF proto-oncogene serine/threonine-protein kinase isoform X1 [K04366; EC 2.7.11.1]
* MAP2K1 (100667623): dual specificity mitogen-activated protein kinase kinase 1 [K04368; EC 2.7.12.2]
* MAP2K2 (100657587): dual specificity mitogen-activated protein kinase kinase 2 [K04369; EC 2.7.12.2]
* MAPK3 (100658240): mitogen-activated protein kinase 3 [K04371; EC 2.7.11.24]
* MAPK1 (100665157): mitogen-activated protein kinase 1 [K04371; EC 2.7.11.24]
* FOS (100674799): LOW QUALITY PROTEIN: proto-oncogene c-Fos [K04379]
* RAC1 (100664204): ras-related C3 botulinum toxin substrate 1 [K04392]
* NFATC1 (100655623): nuclear factor of activated T-cells, cytoplasmic 1 isoform X3 [K04446]
* JUN (100670432): transcription factor AP-1 [K04448]
* AKT3 (100657536): RAC-gamma serine/threonine-protein kinase isoform X2 [K04456; EC 2.7.11.1]
* AKT1 (100660187): RAC-alpha serine/threonine-protein kinase [K04456; EC 2.7.11.1]
* AKT2 (100663184): RAC-beta serine/threonine-protein kinase isoform X1 [K04456; EC 2.7.11.1]
* CHUK (100664361): inhibitor of nuclear factor kappa-B kinase subunit alpha isoform X1 [K04467; EC 2.7.11.10]
* NFKBIA (100675651): NF-kappa-B inhibitor alpha [K04734]
* RELA (100654730): transcription factor p65 isoform X2 [K04735]
* PTPN6 (100676986): LOW QUALITY PROTEIN: tyrosine-protein phosphatase non-receptor type 6 [K05697; EC 3.1.3.48]
* VAV3 (100662747): guanine nucleotide exchange factor VAV3 isoform X2 [K05730]
* VAV1 (100673242): LOW QUALITY PROTEIN: proto-oncogene vav [K05730]
* VAV2 (100677422): guanine nucleotide exchange factor VAV2 [K05730]
* LYN (100673903): tyrosine-protein kinase Lyn isoform X2 [K05854; EC 2.7.10.2]
* SYK (100663651): LOW QUALITY PROTEIN: tyrosine-protein kinase SYK [K05855; EC 2.7.10.2]
* PLCG2 (100658990): 1-phosphatidylinositol 4,5-bisphosphate phosphodiesterase gamma-2 [K05859; EC 3.1.4.11]
* NFKBIE (100660527): NF-kappa-B inhibitor epsilon [K05872]
* PPP3R2 (100668807): calcineurin subunit B type 2 [K06268]
* PPP3R1 (111751572): calcineurin subunit B type 1 [K06268]
* CD19 (100656532): B-lymphocyte antigen CD19 [K06465]
* CD22 (100672186): B-cell receptor CD22 isoform X2 [K06467]
* CD72 (100667665): B-cell differentiation antigen CD72 isoform X1 [K06504]
* CD79A (100674131): B-cell antigen receptor complex-associated protein alpha chain [K06506]
* CD79B (100670445): B-cell antigen receptor complex-associated protein beta chain isoform X2 [K06507]
* CD81 (100665559): CD81 antigen isoform X2 [K06508]
* 100662732: leukocyte immunoglobulin-like receptor subfamily B member 3 isoform X1 [K06512]
* 100663301: leukocyte immunoglobulin-like receptor subfamily A member 3 isoform X1 [K06512]
* 100664157: leukocyte immunoglobulin-like receptor subfamily B member 3 [K06512]
* 104847364: uncharacterized protein LOC104847364 [K06856]
* IKBKB (100657363): inhibitor of nuclear factor kappa-B kinase subunit beta isoform X3 [K07209; EC 2.7.11.10]
* IKBKG (100661492): LOW QUALITY PROTEIN: NF-kappa-B essential modulator [K07210]
* CARD11 (100676726): caspase recruitment domain-containing protein 11 isoform X2 [K07367]
* BCL10 (100654698): B-cell lymphoma/leukemia 10 isoform X2 [K07368]
* MALT1 (100655242): mucosa-associated lymphoid tissue lymphoma translocation protein 1 isoform X1 [K07369; EC 3.4.22.-]
* BTK (100670387): tyrosine-protein kinase BTK isoform X1 [K07370; EC 2.7.10.2]
* BLNK (100671172): LOW QUALITY PROTEIN: B-cell linker protein [K07371]
* KRAS (100661512): GTPase KRas isoform X2 [K07827]
* NRAS (100659051): GTPase NRas [K07828]
* RAC2 (100670080): ras-related C3 botulinum toxin substrate 2 [K07860]
* BLK (100677743): tyrosine-protein kinase Blk isoform X1 [K08890; EC 2.7.10.2]
* DAPP1 (100663040): dual adapter for phosphotyrosine and 3-phosphotyrosine and 3-phosphoinositide [K12229]
* PIK3AP1 (100670326): phosphoinositide 3-kinase adapter protein 1 [K12230]
* RASGRP3 (100664201): ras guanyl-releasing protein 3 isoform X1 [K12362]
* FCGR2B (104846347): low affinity immunoglobulin gamma Fc region receptor II-b [K12560]
* INPPL1 (100673994): phosphatidylinositol 3,4,5-trisphosphate 5-phosphatase 2 isoform X1 [K15909; EC 3.1.3.86]
* NFATC2 (100672662): nuclear factor of activated T-cells, cytoplasmic 2 isoform X1 [K17332]
* NFATC3 (100658037): nuclear factor of activated T-cells, cytoplasmic 3 isoform X2 [K17333]
* PRKCB (100672078): LOW QUALITY PROTEIN: protein kinase C beta type [K19662; EC 2.7.11.13]
* BANK1 (100661908): B-cell scaffold protein with ankyrin repeats [K26239]
